L-arginine biosynthesis in Campylobacter aviculae

Class: Amino-acid biosynthesis. Proteins placed by automatic annotation (unreviewed entries).

Sub-pathway: carbamoyl phosphate from bicarbonate
Step 1 of 1: carbamoyl-phosphate synthase (glutamine-hydrolyzing) (EC 6.3.5.5). Genes: carA (CQA76_00960, A0A4U7BLF7)
  hydrogencarbonate + L-glutamine + 2 ATP + H2O = carbamoyl phosphate + L-glutamate + 2 ADP + phosphate + 2 H(+) [RHEA:18633]
  L-glutamine + H2O = L-glutamate + NH4(+) [RHEA:15889]
Step 1 of 1: carbamoyl-phosphate synthase (glutamine-hydrolyzing) (EC 6.3.5.5); carbamoyl-phosphate synthase (ammonia) (EC 6.3.4.16). Genes: carB (CQA76_02620, A0A4V6DWM5)
  hydrogencarbonate + L-glutamine + 2 ATP + H2O = carbamoyl phosphate + L-glutamate + 2 ADP + phosphate + 2 H(+) [RHEA:18633]
  hydrogencarbonate + NH4(+) + 2 ATP = carbamoyl phosphate + 2 ADP + phosphate + 2 H(+) [RHEA:18029]

Sub-pathway: L-arginine from L-ornithine and carbamoyl phosphate
Step 2 of 3: argininosuccinate synthase (EC 6.3.4.5). Genes: argG (CQA76_04240, A0A4U7BV38)
  L-citrulline + L-aspartate + ATP = 2-(N(omega)-L-arginino)succinate + AMP + diphosphate + H(+) [RHEA:10932]
Step 3 of 3: argininosuccinate lyase (EC 4.3.2.1). Genes: argH (CQA76_04450, A0A4U7BL67)
  2-(N(omega)-L-arginino)succinate = fumarate + L-arginine [RHEA:24020]
